Organism: Actinomadura meyerae. Proteins placed by automatic annotation (unreviewed entries).

Sub-pathway: sulfite from sulfate
Step 1 of 3: sulfate adenylyltransferase (EC 2.7.7.4). Genes: cysN (SAMN05443665_1014124, A0A239JBV2)
  sulfate + ATP + H(+) = adenosine 5'-phosphosulfate + diphosphate [RHEA:18133]
Step 2 of 3: adenylyl-sulfate kinase (EC 2.7.1.25). Genes: cysC (SAMN05443665_1014140, A0A239JDI4)
  adenosine 5'-phosphosulfate + ATP = 3'-phosphoadenylyl sulfate + ADP + H(+) [RHEA:24152]

Pathway: hydrogen sulfide biosynthesis (sulfur metabolism) in Actinomadura meyerae.
